# Quorum sensing - Shewanella frigidimarina
KEGG pathway sfr02024
Organism: Shewanella frigidimarina (Prokaryotes > Bacteria > other Gammaproteobacteria > Shewanella)
Projected from a reference pathway through KEGG orthologs, so not all of it need apply to this organism.
Class: Cellular Processes > Cellular community - prokaryotes

Interactions and regulation (reference wiring, genes placed by orthology):
  Key: -> activation, -| inhibition, => induced expression, =| repressed expression, --- binding, -+- dissociation, ..> indirect effect, -/- lost interaction, ... state change.
  Sfri_1129 [qseC] -> Sfri_1128 [qseB] (phosphorylation)
  Sfri_0947 [luxS] is linked to R-THMF (relation type not given)

Genes:
  Sfri_0947: quorum-sensing autoinducer 2 (AI-2), LuxS [K07173; EC 4.4.1.21]
  Sfri_3311: RNA-binding protein Hfq [K03666]
  Sfri_1429: anthranilate synthase, component I [K01657; EC 4.1.3.27]
  Sfri_1428: anthranilate synthase, component II [K01658; EC 4.1.3.27]
  Sfri_0628: 3-deoxy-D-arabinoheptulosonate-7-phosphate synthase [K01626; EC 2.5.1.54]
  Sfri_2299: 3-deoxy-D-arabinoheptulosonate-7-phosphate synthase [K01626; EC 2.5.1.54]
  Sfri_2916: 3-deoxy-D-arabinoheptulosonate-7-phosphate synthase [K01626; EC 2.5.1.54]
  Sfri_1129: periplasmic sensor signal transduction histidine kinase [K07645; EC 2.7.13.3]
  Sfri_1128: two component transcriptional regulator, winged helix family [K07666]
  Sfri_1835: putative branched-chain amino acid ABC transporter, periplasmic branched-chain amino acid-binding protein [K01999]
  Sfri_1833: inner-membrane translocator [K01997]
  Sfri_1834: inner-membrane translocator [K01998]
  Sfri_1831: ABC transporter related [K01995]
  Sfri_1836: ABC transporter related [K01996]
  Sfri_3973: AMP-dependent synthetase and ligase [K01897; EC 6.2.1.3]
  Sfri_1733: AMP-dependent synthetase and ligase [K01897; EC 6.2.1.3]
  Sfri_2062: AMP-dependent synthetase and ligase [K01897; EC 6.2.1.3]
  Sfri_1606: AMP-dependent synthetase and ligase [K01897; EC 6.2.1.3]
  Sfri_3097: AMP-dependent synthetase and ligase [K01897; EC 6.2.1.3]
  Sfri_1832: AMP-dependent synthetase and ligase [K01897; EC 6.2.1.3]
  Sfri_0361: AMP-dependent synthetase and ligase [K01897; EC 6.2.1.3]
  Sfri_3292: transcriptional regulator, Crp/Fnr family [K10914]
  Sfri_2438: GTP cyclohydrolase II [K01497; EC 3.5.4.25]
  Sfri_1035: diaminohydroxyphosphoribosylaminopyrimidine deaminase / 5-amino-6-(5-phosphoribosylamino)uracil reductase [K11752; EC 3.5.4.26, 1.1.1.193]
  Sfri_3679: RND efflux system, outer membrane lipoprotein, NodT family protein [K18139]
  Sfri_4063: protein translocase subunit yidC [K03217]
  Sfri_2692: peptidase S8 and S53, subtilisin, kexin, sedolisin [K14645; EC 3.4.21.-]
  Sfri_0135: protein translocase subunit secE/sec61 gamma [K03073]
  Sfri_0987: protein translocase subunit secG [K03075]
  Sfri_0168: protein translocase subunit secY/sec61 alpha [K03076]
  Sfri_2701: protein translocase subunit yajC [K03210]
  Sfri_3796: protein translocase subunit secA [K03070; EC 7.4.2.8]
  Sfri_0275: signal recognition particle-docking protein FtsY [K03110]
  Sfri_4019: protein translocase subunit secB [K03071]
  Sfri_2921: signal recognition particle subunit FFH/SRP54 (srp54) [K03106; EC 3.6.5.4]
